A KEGG organism pathway
Organism: Calothrix sp. NIES-2098 (Prokaryotes > Bacteria > Cyanobacteriota > Calothrix)
Projected from a reference pathway through KEGG orthologs, so not all of it need apply to this organism.

Reaction sequence 1
Step 1: alpha-D-Glucose => alpha-D-Glucose 6-phosphate. ATP + alpha-D-Glucose <=> ADP + alpha-D-Glucose 6-phosphate (R01786, EC 2.7.1.2). Catalysed by glucokinase: NIES2098_09420; glucokinase: NIES2098_63330, NIES2098_70850. Alternatively: Polyphosphate + alpha-D-Glucose <=> Polyphosphate + alpha-D-Glucose 6-phosphate (R02189, EC 2.7.1.63). Catalysed by polyphosphate glucokinase: NIES2098_09940.
Step 2: alpha-D-Glucose 6-phosphate <=> D-Fructose 6-phosphate (R13199, EC 5.3.1.9). Catalysed by glucose-6-phosphate isomerase: NIES2098_61340.
Step 3: D-Fructose 6-phosphate => D-Fructose 1,6-bisphosphate. ATP + D-Fructose 6-phosphate <=> ADP + D-Fructose 1,6-bisphosphate (R00756, EC 2.7.1.11). Catalysed by ATP-dependent phosphofructokinase / diphosphate-dependent phosphofructokinase: NIES2098_54180, NIES2098_05220.
Step 4: D-Fructose 1,6-bisphosphate <=> Glycerone phosphate + D-Glyceraldehyde 3-phosphate (R01068, EC 4.1.2.13). Catalysed by fructose-bisphosphate aldolase, class II: NIES2098_36190; fructose-bisphosphate aldolase, class I: NIES2098_65970.
Step 5: Glycerone phosphate <=> D-Glyceraldehyde 3-phosphate. D-Glyceraldehyde 3-phosphate <=> Glycerone phosphate (R01015, EC 5.3.1.1). Catalysed by triosephosphate isomerase (TIM): NIES2098_63980.
Step 6: D-Glyceraldehyde 3-phosphate <=> 3-Phospho-D-glyceroyl phosphate. D-Glyceraldehyde 3-phosphate + Orthophosphate + NAD+ <=> 3-Phospho-D-glyceroyl phosphate + NADH + H+ (R01061, EC 1.2.1.12, 1.2.1.59). Catalysed by glyceraldehyde 3-phosphate dehydrogenase (phosphorylating): NIES2098_13360; glyceraldehyde-3-phosphate dehydrogenase (NAD(P)+) (phosphorylating): NIES2098_35430. Alternatively: D-Glyceraldehyde 3-phosphate + Orthophosphate + NADP+ <=> 3-Phospho-D-glyceroyl phosphate + NADPH + H+ (R01063, EC 1.2.1.59). Catalysed by glyceraldehyde-3-phosphate dehydrogenase (NAD(P)+) (phosphorylating): NIES2098_35430.
Step 7: 3-Phospho-D-glyceroyl phosphate <=> 3-Phospho-D-glycerate. ATP + 3-Phospho-D-glycerate <=> ADP + 3-Phospho-D-glyceroyl phosphate (R01512, EC 2.7.2.3). Catalysed by phosphoglycerate kinase: pgk (NIES2098_70710).
Step 8: 3-Phospho-D-glycerate <=> 2-Phospho-D-glycerate. 2-Phospho-D-glycerate <=> 3-Phospho-D-glycerate (R01518, EC 5.4.2.12). Catalysed by 2,3-bisphosphoglycerate-independent phosphoglycerate mutase: NIES2098_04360.
Step 9: 2-Phospho-D-glycerate <=> Phosphoenolpyruvate. 2-Phospho-D-glycerate <=> Phosphoenolpyruvate + H2O (R00658, EC 4.2.1.11). Catalysed by enolase 1/2/3: NIES2098_60350.
Step 10: Phosphoenolpyruvate => Pyruvate. ATP + Pyruvate <=> ADP + Phosphoenolpyruvate (R00200, EC 2.7.1.40). Catalysed by pyruvate kinase: pykF4 (NIES2098_45570), NIES2098_54060, NIES2098_13370.

Reaction sequence 2
Step 1: Pyruvate + Thiamin diphosphate => 2-(alpha-Hydroxyethyl)thiamine diphosphate. Pyruvate + Thiamin diphosphate <=> 2-(alpha-Hydroxyethyl)thiamine diphosphate + CO2 (R00014, EC 1.2.4.1). Catalysed by pyruvate dehydrogenase E1 component subunit alpha: NIES2098_36240; pyruvate dehydrogenase E1 component subunit beta: NIES2098_47520.
Step 2: 2-(alpha-Hydroxyethyl)thiamine diphosphate + Enzyme N6-(lipoyl)lysine <=> [Dihydrolipoyllysine-residue acetyltransferase] S-acetyldihydrolipoyllysine + Thiamin diphosphate (R03270, EC 1.2.4.1). Catalysed by pyruvate dehydrogenase E1 component subunit alpha: NIES2098_36240; pyruvate dehydrogenase E1 component subunit beta: NIES2098_47520.
Step 3: [Dihydrolipoyllysine-residue acetyltransferase] S-acetyldihydrolipoyllysine <=> Acetyl-CoA + Enzyme N6-(dihydrolipoyl)lysine. Acetyl-CoA + Enzyme N6-(dihydrolipoyl)lysine <=> CoA + [Dihydrolipoyllysine-residue acetyltransferase] S-acetyldihydrolipoyllysine (R02569, EC 2.3.1.12). Catalysed by pyruvate dehydrogenase E2 component (dihydrolipoyllysine-residue acetyltransferase): NIES2098_52130.
Alternative to steps 1-3: Pyruvate => Acetyl-CoA. Pyruvate + CoA + NAD+ <=> Acetyl-CoA + CO2 + NADH + H+ (R00209, EC 1.2.1.104). Catalysed by pyruvate dehydrogenase E1 component subunit alpha: NIES2098_36240; pyruvate dehydrogenase E1 component subunit beta: NIES2098_47520; dihydrolipoyl dehydrogenase: NIES2098_12160; pyruvate dehydrogenase E2 component (dihydrolipoyllysine-residue acetyltransferase): NIES2098_52130. Alternatively: 2 Reduced ferredoxin + Acetyl-CoA + CO2 + 2 H+ <=> 2 Oxidized ferredoxin + Pyruvate + CoA (R01196, EC 1.2.7.1). Catalysed by pyruvate-ferredoxin/flavodoxin oxidoreductase: nifJ (NIES2098_53350), NIES2098_67510. Alternatively: Pyruvate + CoA + Oxidized flavodoxin <=> Acetyl-CoA + CO2 + Reduced flavodoxin (R10866, EC 1.2.8.1). Catalysed by pyruvate-ferredoxin/flavodoxin oxidoreductase: nifJ, NIES2098_67510.
Step 4: Enzyme N6-(dihydrolipoyl)lysine <=> Enzyme N6-(lipoyl)lysine. Enzyme N6-(dihydrolipoyl)lysine + NAD+ <=> Enzyme N6-(lipoyl)lysine + NADH + H+ (R07618, EC 1.8.1.4). Catalysed by dihydrolipoyl dehydrogenase: NIES2098_12160.

Further reactions
D-Fructose 1,6-bisphosphate => D-Fructose 6-phosphate. D-Fructose 1,6-bisphosphate + H2O <=> D-Fructose 6-phosphate + Orthophosphate (R00762, EC 3.1.3.11). Catalysed by fructose-1,6-bisphosphatase I: NIES2098_59360; fructose-1,6-bisphosphatase II / sedoheptulose-1,7-bisphosphatase: NIES2098_61240.
alpha-D-Glucose <=> beta-D-Glucose (R01602, EC 5.1.3.3). Catalysed by aldose 1-epimerase: mro (NIES2098_62780).
beta-D-Glucose => beta-D-Glucose 6-phosphate. ATP + beta-D-Glucose <=> ADP + beta-D-Glucose 6-phosphate (R01600, EC 2.7.1.2). Catalysed by glucokinase: NIES2098_09420; glucokinase: NIES2098_63330, NIES2098_70850.
beta-D-Glucose => beta-D-Glucose 6-phosphate. Polyphosphate + beta-D-Glucose <=> Polyphosphate + beta-D-Glucose 6-phosphate (R02187, EC 2.7.1.63). Catalysed by polyphosphate glucokinase: NIES2098_09940.
alpha-D-Glucose 6-phosphate <=> beta-D-Glucose 6-phosphate (R02739, EC 5.3.1.9). Catalysed by glucose-6-phosphate isomerase: NIES2098_61340.
alpha-D-Glucose 6-phosphate <=> beta-D-Fructose 6-phosphate (R02740, EC 5.3.1.9). Catalysed by glucose-6-phosphate isomerase: NIES2098_61340.
D-Fructose 6-phosphate <=> D-Fructose 1,6-bisphosphate. Diphosphate + D-Fructose 6-phosphate <=> Orthophosphate + D-Fructose 1,6-bisphosphate (R00764, EC 2.7.1.90). Catalysed by ATP-dependent phosphofructokinase / diphosphate-dependent phosphofructokinase: NIES2098_54180, NIES2098_05220.
Pyruvate <=> Phosphoenolpyruvate. ATP + Pyruvate + H2O <=> AMP + Phosphoenolpyruvate + Orthophosphate (R00199, EC 2.7.9.2). Catalysed by pyruvate, water dikinase: NIES2098_49850, NIES2098_50010, NIES2098_55950, NIES2098_06510.
Acetate => Acetyl-CoA. ATP + Acetate + CoA <=> AMP + Diphosphate + Acetyl-CoA (R00235, EC 6.2.1.1). Catalysed by acetyl-CoA synthetase: NIES2098_48960, NIES2098_56490.
Acetaldehyde <=> Acetate. Acetaldehyde + NAD+ + H2O <=> Acetate + NADH + H+ (R00710, EC 1.2.1.3). Catalysed by aldehyde dehydrogenase (NAD+): NIES2098_40210, NIES2098_58610.
(S)-Lactate <=> Pyruvate. (S)-Lactate + NAD+ <=> Pyruvate + NADH + H+ (R00703, EC 1.1.1.27). Catalysed by L-lactate dehydrogenase: NIES2098_31080.
Ethanol <=> Acetaldehyde. Ethanol + NAD+ <=> Acetaldehyde + NADH + H+ (R00754, EC 1.1.1.1). Catalysed by S-(hydroxymethyl)glutathione dehydrogenase / alcohol dehydrogenase: NIES2098_17270; alcohol dehydrogenase, propanol-preferring: NIES2098_19480.

This pathway is Glycolysis / Gluconeogenesis - Calothrix sp. NIES-2098.
KEGG pathway caln00010
Class: Metabolism > Carbohydrate metabolism

Modules complete in this genome
Glycolysis, core module involving three-carbon compounds (M00002)
Glycolysis (Embden-Meyerhof pathway), glucose => pyruvate (M00001)
Pyruvate oxidation, pyruvate => acetyl-CoA (M00307)
